Oribacterium_sp._NK2B42_[OrispNK2B42_FD]-draft (thh32/MiMiC2): genome-scale metabolic model of Oribacterium sp. NK2B42
File Oribacterium_sp._NK2B42_[OrispNK2B42_FD]-draft.xml in the GitHub repository thh32/MiMiC2.

The model has 827 reactions, 935 metabolites and 282 genes. Metabolites by compartment: cytosol 815, extracellular space 117, periplasm 3.

Subsystems (reactions, genes):
- Reactions with no subsystem: 120, 50
- Exchange and demand reactions: 118, 0
- oleate beta-oxidation: 73, 5
- fatty acid salvage: 70, 5
- palmitate biosynthesis II (type II fatty acid synthase): 64, 3
- stearate biosynthesis II (bacteria and plants): 63, 3
- phytol degradation: 52, 3
- mixed acid fermentation: 48, 12
- platensimycin biosynthesis: 39, 5
- heterolactic fermentation: 38, 11
- 2-methyl-branched fatty acid beta-oxidation: 38, 5
- valproate beta-oxidation: 38, 5
- fatty acid beta-oxidation I: 37, 4
- fatty acid beta-oxidation II (peroxisome): 37, 4
- 4-hydroxybenzoate biosynthesis III (plants): 37, 4
- fatty acid beta-oxidation VI (peroxisome): 37, 4
- androstenedione degradation: 37, 4
- cholesterol degradation to androstenedione I (cholesterol oxidase): 37, 4
- cholesterol degradation to androstenedione II (cholesterol dehydrogenase): 37, 4
- androstenedione degradation II (anaerobic): 37, 4
- sphingosine and sphingosine-1-phosphate metabolism: 34, 2
- long chain fatty acid ester synthesis (engineered): 34, 2
- octane oxidation: 33, 1
- suberin monomers biosynthesis: 33, 1
- cutin biosynthesis: 33, 1
- long-chain fatty acid activation: 33, 1
- oleate biosynthesis I (plants): 33, 1
- capsaicin biosynthesis: 33, 1
- wax esters biosynthesis II: 33, 1
- stearate biosynthesis I (animals and fungi): 33, 1
- gamma-linolenate biosynthesis II (animals): 33, 1
- linoleate biosynthesis II (animals): 33, 1
- fatty acid alpha-oxidation II: 33, 1
- ceramide degradation by alpha-oxidation: 33, 1
- sporopollenin precursors biosynthesis: 33, 1
- phosphatidylcholine acyl editing: 33, 1
- 6-gingerol analog biosynthesis (engineered): 33, 1
- alkane biosynthesis II: 33, 1
- icosapentaenoate biosynthesis II (6-desaturase, mammals): 33, 1
- ceramide and sphingolipid recycling and degradation (yeast): 33, 1
- icosapentaenoate biosynthesis III (8-desaturase, mammals): 33, 1
- mycolate biosynthesis: 32, 4
- glycolysis I (from glucose 6-phosphate): 30, 9
- glycolysis II (from fructose 6-phosphate): 30, 9
- pyruvate fermentation to isobutanol (engineered): 30, 6
- (8E,10E)-dodeca-8,10-dienol biosynthesis: 30, 3
- fatty acid elongation -- saturated: 30, 2
- (5Z)-dodecenoate biosynthesis I: 30, 2
- streptorubin B biosynthesis: 30, 2
- palmitoleate biosynthesis I (from (5Z)-dodec-5-enoate): 30, 2
- 8-amino-7-oxononanoate biosynthesis I: 30, 2
- tetradecanoate biosynthesis (mitochondria): 30, 2
- octanoyl-[acyl-carrier protein] biosynthesis (mitochondria, yeast): 30, 2
- gondoate biosynthesis (anaerobic): 30, 2
- oleate biosynthesis IV (anaerobic): 30, 2
- (5Z)-dodecenoate biosynthesis II: 30, 2
- glycolysis III (from glucose): 29, 8
- phenylethanol biosynthesis: 28, 3
- 3-hydroxypropanoate/4-hydroxybutanate cycle: 26, 5
- pyruvate fermentation to butanol I: 26, 5
- formaldehyde assimilation II (assimilatory RuMP Cycle): 26, 4
- Bifidobacterium shunt: 24, 9
- BIFIDOSHUNT2: 24, 9
- acetylene degradation: 24, 5
- pyruvate fermentation to ethanol I: 23, 4
- ethanolamine utilization: 23, 5
- serotonin degradation: 23, 3
- noradrenaline and adrenaline degradation: 23, 3
- salidroside biosynthesis: 23, 3
- pyruvate fermentation to butanol II (engineered): 22, 4
- L-tyrosine degradation III: 22, 3
- L-phenylalanine degradation III: 22, 3
- 3-methylbutanol biosynthesis (engineered): 22, 3
- butanol and isobutanol biosynthesis (engineered): 22, 3
- L-methionine biosynthesis I: 22, 4
- homocysteine and cysteine interconversion: 22, 3
- Rubisco shunt: 21, 5
- ethanol degradation I: 21, 3
- pyruvate fermentation to ethanol III: 21, 3
- pyruvate fermentation to butanoate: 21, 3
- L-glutamate degradation V (via hydroxyglutarate): 21, 3
- glutaryl-CoA degradation: 21, 3
- pyruvate fermentation to hexanol (engineered): 21, 3
- (R)- and (S)-3-hydroxybutanoate biosynthesis (engineered): 21, 3
- 2-methylpropene degradation: 21, 3
- methyl tert-butyl ether degradation: 21, 3
- (S)-propane-1,2-diol degradation: 20, 3
- L-methionine biosynthesis II (plants): 20, 3
- petroselinate biosynthesis: 20, 2
- cis-vaccenate biosynthesis: 20, 2
- anteiso-branched-chain fatty acid biosynthesis: 20, 2
- odd iso-branched-chain fatty acid biosynthesis: 20, 2
- even iso-branched-chain fatty acid biosynthesis: 20, 2
- L-tryptophan degradation V (side chain pathway): 19, 2
- L-valine degradation II: 19, 2
- L-leucine degradation III: 19, 2
- L-isoleucine degradation II: 19, 2
- L-methionine degradation III: 19, 2
- pyruvate fermentation to ethanol II: 19, 2
- acetaldehyde biosynthesis I: 19, 2
- ethanol degradation II: 19, 2
- 4-oxopentanoate degradation: 19, 3
- phenylacetate degradation I (aerobic): 19, 2
- benzoyl-CoA degradation I (aerobic): 19, 2
- methyl ketone biosynthesis (engineered): 19, 2
- L-glutamine biosynthesis III: 18, 5
- L-isoleucine degradation I: 18, 2
- propanoate fermentation to 2-methylbutanoate: 18, 2
- 4-ethylphenol degradation (anaerobic): 18, 2
- sitosterol degradation to androstenedione: 18, 2
- fatty acid beta-oxidation (peroxisome, yeast): 18, 2
- 10-cis-heptadecenoyl-CoA degradation (yeast): 18, 2
- 10-trans-heptadecenoyl-CoA degradation (reductase-dependent, yeast): 18, 2
- 10-trans-heptadecenoyl-CoA degradation (MFE-dependent, yeast): 18, 2
- 9-cis, 11-trans-octadecadienoyl-CoA degradation (isomerase-dependent, yeast): 18, 2
- jasmonic acid biosynthesis: 18, 2
- docosahexaenoate biosynthesis III (6-desaturase, mammals): 18, 2
- (4Z,7Z,10Z,13Z,16Z)-docosapentaenoate biosynthesis (6-desaturase): 18, 2
- methylaspartate cycle: 17, 7
- reductive TCA cycle I: 16, 6
- anaerobic energy metabolism (invertebrates, cytosol): 16, 3
- 1,3-propanediol biosynthesis (engineered): 16, 2
- TCA cycle IV (2-oxoglutarate decarboxylase): 15, 5
- partial TCA cycle (obligate autotrophs): 15, 5
- TCA cycle V (2-oxoglutarate synthase): 15, 5
- TCA cycle VII (acetate-producers): 15, 5
- TCA cycle VI (Helicobacter): 15, 5
- TCA cycle I (prokaryotic): 15, 5
- fatty acid biosynthesis initiation (type I): 15, 5
- alpha-tomatine degradation: 14, 4
- linamarin degradation: 14, 4
- coumarin biosynthesis (via 2-coumarate): 14, 4
- lotaustralin degradation: 14, 4
- cellulose degradation II (fungi): 14, 4
- linustatin bioactivation: 14, 4
- neolinustatin bioactivation: 14, 4
- firefly bioluminescence: 14, 4
- stearate biosynthesis III (fungi): 14, 2
- palmitate biosynthesis I (type I fatty acid synthase): 14, 2
- tRNA charging: 14, 15
- L-isoleucine biosynthesis I (from threonine): 13, 5
- methylerythritol phosphate pathway I: 13, 6
- methylerythritol phosphate pathway II: 13, 6
- Spodoptera littoralis pheromone biosynthesis: 13, 2
- glycolysis V (Pyrococcus): 12, 4
- Entner-Doudoroff pathway III (semi-phosphorylative): 12, 4
- seleno-amino acid biosynthesis (plants): 12, 4
- folate transformations I: 12, 5
- formaldehyde assimilation III (dihydroxyacetone cycle): 12, 5
- L-arginine biosynthesis II (acetyl cycle): 11, 9
- Calvin-Benson-Bassham cycle: 11, 4
- L-isoleucine biosynthesis III: 11, 4
- L-valine biosynthesis: 11, 4
- Entner-Doudoroff pathway II (non-phosphorylative): 10, 2
- purine nucleobases degradation II (anaerobic): 10, 5
- folate transformations II: 10, 5
- pentose phosphate pathway (non-oxidative branch): 10, 2
- gluconeogenesis I: 9, 8
- (S)-lactate fermentation to propanoate, acetate and hydrogen: 9, 8
- C4 photosynthetic carbon assimilation cycle, NAD-ME type: 9, 3
- C4 photosynthetic carbon assimilation cycle, PEPCK type: 9, 3
- L-arginine biosynthesis III (via N-acetyl-L-citrulline): 9, 8
- L-arginine biosynthesis IV (archaebacteria): 9, 8
- L-lysine biosynthesis I: 9, 6
- TCA cycle II (plants and fungi): 9, 5
- TCA cycle III (animals): 9, 5
- PWY66-429: 9, 4
- N10-formyl-tetrahydrofolate biosynthesis: 9, 4
- pentose phosphate pathway (partial): 9, 1
- pentose phosphate pathway (non-oxidative branch) II: 9, 1
- reductive TCA cycle II: 9, 5
- phenylethylamine degradation I: 9, 1
- L-threonine degradation III (to methylglyoxal): 9, 1
- fatty acid biosynthesis initiation I: 9, 3
- L-glutamate degradation II: 8, 2
- L-lysine biosynthesis II: 8, 5
- L-lysine biosynthesis VI: 8, 5
- L-tryptophan degradation X (mammalian, via tryptamine): 8, 2
- cob(II)yrinate a,c-diamide biosynthesis II (late cobalt incorporation): 8, 4
- NAD/NADP-NADH/NADPH cytosolic interconversion (yeast): 7, 1
- L-asparagine degradation III (mammalian): 7, 1
- L-aspartate degradation I: 7, 1
- L-aspartate biosynthesis: 7, 1
- L-aspartate degradation II: 7, 1
- sulfolactate degradation III: 7, 1
- (R)-cysteate degradation: 7, 1
- coenzyme M biosynthesis II: 7, 1
- L-lysine biosynthesis III: 7, 4
- L-phenylalanine degradation IV (mammalian, via side chain): 7, 2
- glucosinolate biosynthesis from homomethionine: 7, 2
- glucosinolate biosynthesis from phenylalanine: 7, 2
- glutathione-mediated detoxification I: 7, 2
- glucosinolate biosynthesis from tryptophan: 7, 2
- glutathione-mediated detoxification II: 7, 2
- glucosinolate biosynthesis from tyrosine: 7, 2
- felinine and 3-methyl-3-sulfanylbutan-1-ol biosynthesis: 7, 2
- glucosinolate biosynthesis from dihomomethionine: 7, 2
- glucosinolate biosynthesis from trihomomethionine: 7, 2
- glucosinolate biosynthesis from tetrahomomethionine: 7, 2
- glucosinolate biosynthesis from pentahomomethionine: 7, 2
- glucosinolate biosynthesis from hexahomomethionine: 7, 2
- reductive acetyl coenzyme A pathway I (homoacetogenic bacteria): 7, 4
- LWP-GS: 7, 4
- glyoxylate cycle: 7, 3
- D-galacturonate degradation I: 7, 5
- S-adenosyl-L-methionine salvage I: 6, 3
- gluconeogenesis III: 6, 7
- L-cysteine biosynthesis III (from L-homocysteine): 6, 3
- poly(ribitol phosphate) wall teichoic acid biosynthesis I (B. subtilis): 5, 9
- poly(ribitol phosphate) wall teichoic acid biosynthesis II (S. aureus): 5, 9
- poly(glycerol phosphate) wall teichoic acid biosynthesis: 5, 9
- adenosine ribonucleotides de novo biosynthesis: 5, 3
- glycine betaine degradation I: 5, 2
- L-lysine fermentation to acetate and butanoate: 5, 4
- UMP biosynthesis III: 5, 5
- formaldehyde assimilation I (serine pathway): 5, 3
- L-histidine biosynthesis: 5, 2
- D-galactose degradation I (Leloir pathway): 5, 2
- guanosine ribonucleotides de novo biosynthesis: 5, 2
- L-isoleucine biosynthesis II: 5, 4
- L-isoleucine biosynthesis IV: 5, 4
- glycogen biosynthesis III (from alpha-maltose 1-phosphate): 5, 4
- 3-hydroxypropanoate cycle: 5, 2
- peptidoglycan maturation (meso-diaminopimelate containing): 5, 1
- autoinducer AI-2 biosynthesis I: 4, 2
- autoinducer AI-2 biosynthesis II (Vibrio): 4, 2
- 5'-deoxyadenosine degradation II: 4, 2
- mevalonate pathway II (archaea): 4, 1
- isoprene biosynthesis II (engineered): 4, 1
- mevalonate pathway III (archaea): 4, 1
- mevalonate pathway IV (archaea): 4, 1
- mevalonate pathway I: 4, 1
- L-citrulline biosynthesis: 4, 5
- UMP biosynthesis I: 4, 4
- L-ornithine biosynthesis I: 4, 3
- photorespiration: 4, 2
- seleno-amino acid detoxification and volatilization I: 4, 2
- seleno-amino acid detoxification and volatilization III: 4, 2
- L-methionine degradation II: 4, 2
- dimethyl sulfide biosynthesis from methionine: 4, 2
- UDP-N-acetylmuramoyl-pentapeptide biosynthesis I (meso-diaminopimelate containing): 4, 4
- PEPTIDOGLYCANSYN-PWY2: 4, 4
- TRPSYN-PWY2: 4, 4
- L-phenylalanine biosynthesis I: 4, 1
- L-tyrosine biosynthesis I: 4, 2
- L-phenylalanine biosynthesis III (cytosolic, plants): 4, 1
- L-lysine biosynthesis IV: 4, 1
- coenzyme B biosynthesis: 4, 1
- L-lysine biosynthesis V: 4, 1
- traumatin and (Z)-3-hexen-1-yl acetate biosynthesis: 4, 1
- detoxification of reactive carbonyls in chloroplasts: 4, 1
- ethylene glycol biosynthesis (engineered): 4, 1
- GDP-L-fucose biosynthesis I (from GDP-D-mannose): 4, 4
- beta-D-glucuronide and D-glucuronate degradation: 4, 1
- pectin degradation II: 4, 1
- L-arabinose degradation I: 4, 2
- putrescine degradation III: 4, 1
- L-tryptophan degradation VI (via tryptamine): 4, 1
- melatonin degradation II: 4, 1
- dopamine degradation: 4, 1
- aromatic biogenic amine degradation (bacteria): 4, 1
- TYR-DEG-4HPAC: 4, 1
- dTDP-D-desosamine biosynthesis: 4, 2
- dTDP-N-acetylviosamine biosynthesis: 4, 2
- siroheme biosynthesis: 4, 2
- factor 430 biosynthesis: 4, 2
- cob(II)yrinate a,c-diamide biosynthesis I (early cobalt insertion): 4, 2
- bile acids deconjugation: 4, 1
- pyrimidine deoxyribonucleotides de novo biosynthesis II: 4, 1
- adenosine deoxyribonucleotides de novo biosynthesis II: 4, 1
- guanosine deoxyribonucleotides de novo biosynthesis II: 4, 1
- urea degradation I: 3, 2
- UTP and CTP dephosphorylation II: 3, 9
- UTP and CTP dephosphorylation I: 3, 9
- molybdenum cofactor biosynthesis: 3, 8
- EXC-STARCH-N27: 3, 9
- methylgallate degradation: 3, 2
- protocatechuate degradation I (meta-cleavage pathway): 3, 2
- L-threonine degradation I: 3, 2
- L-serine degradation: 3, 1
- 2-aminoethylphosphonate degradation I: 3, 1
- 2'-deoxy-alpha-D-ribose 1-phosphate degradation: 3, 2
- 2-deoxy-D-ribose degradation I: 3, 2
- isopropanol biosynthesis (engineered): 3, 2
- L-glutamine biosynthesis I: 3, 1
- nitrate reduction II (assimilatory): 3, 1
- nitrate reduction VI (assimilatory): 3, 1
- nitrate reduction V (assimilatory): 3, 1
- ammonia assimilation cycle II: 3, 1
- glutathione-peroxide redox reactions: 3, 1
- purine nucleobases degradation I (anaerobic): 3, 2
- ppGpp biosynthesis: 3, 2
- dipicolinate biosynthesis: 3, 2
- L-cysteine biosynthesis I: 3, 3
- L-homocysteine biosynthesis: 3, 2
- S-methyl-5-thio-alpha-D-ribose 1-phosphate degradation II: 3, 2
- S-methyl-5-thio-alpha-D-ribose 1-phosphate degradation III: 3, 2
- peptidoglycan recycling I: 3, 2
- UDP-N-acetylmuramoyl-pentapeptide biosynthesis II (lysine-containing): 3, 3
- UDP-N-acetylmuramoyl-pentapeptide biosynthesis III (meso-diaminopimelate containing): 3, 3
- 2-aminoethylphosphonate biosynthesis: 3, 2
- L-tryptophan biosynthesis: 3, 4
- L-phenylalanine degradation II (anaerobic): 3, 1
- L-phenylalanine degradation VI (Stickland reaction): 3, 1
- sucrose degradation II (sucrose synthase): 3, 1
- D-sorbitol degradation I: 3, 1
- sucrose degradation IV (sucrose phosphorylase): 3, 1
- sucrose degradation III (sucrose invertase): 3, 1
- mannitol cycle: 3, 1
- sucrose degradation VII (sucrose 3-dehydrogenase): 3, 1
- sucrose degradation I (sucrose phosphotransferase): 3, 1
- formate assimilation into 5,10-methylenetetrahydrofolate: 3, 2
- folate polyglutamylation: 3, 2
- formaldehyde oxidation VII (THF pathway): 3, 1
- glycogen biosynthesis I (from ADP-D-Glucose): 3, 4
- starch biosynthesis: 3, 4
- uracil degradation I (reductive): 3, 3
- thymine degradation: 3, 3
- L-leucine biosynthesis: 3, 1
- aliphatic glucosinolate biosynthesis, side chain elongation cycle: 3, 1
- 5-aminoimidazole ribonucleotide biosynthesis I: 3, 3
- 5-aminoimidazole ribonucleotide biosynthesis II: 3, 3
- inosine-5'-phosphate biosynthesis I: 3, 2
- inosine-5'-phosphate biosynthesis II: 3, 2
- IMPSYN-HIGH-HCO3: 3, 2
- urea cycle: 3, 3
- D-galactose detoxification: 3, 1
- stachyose degradation: 3, 1
- hydrogen sulfide biosynthesis II (mammalian): 3, 2
- trehalose biosynthesis IV: 3, 2
- chorismate biosynthesis from 3-dehydroquinate: 3, 2
- quinate degradation I: 3, 1
- shikimate degradation I: 3, 1
- pyrimidine deoxyribonucleosides degradation: 3, 1
- PYR-TO-BUT-NADPH: 3, 2
- Entner-Doudoroff shunt: 3, 2
- N-acetyl-D-galactosamine degradation: 3, 3
- D-galactosamine and N-acetyl-D-galactosamine degradation: 3, 3
- methylglyoxal degradation V: 3, 1
- D-fructuronate degradation: 3, 3
- dTDP-L-rhamnose biosynthesis: 3, 2
- galactitol degradation: 3, 3
- coenzyme A biosynthesis I (prokaryotic): 3, 1
- 4-deoxy-L-threo-hex-4-enopyranuronate degradation: 3, 2
- thiazole component of thiamine diphosphate biosynthesis II: 3, 5
- thiazole component of thiamine diphosphate biosynthesis I: 3, 5
- THIAZOLE-SYN-GS1: 3, 5
- L-ascorbate biosynthesis VI (engineered pathway): 3, 1
- biotin-carboxyl carrier protein assembly: 3, 2
- glyoxylate assimilation: 3, 2
- LNT-DEGRADATION: 3, 6
- (aminomethyl)phosphonate degradation: 2, 1
- glyphosate degradation III: 2, 1
- arsenic detoxification (yeast): 2, 9
- arsenate detoxification III (mycothiol): 2, 9
- oleandomycin activation/inactivation: 2, 8
- arsenate detoxification II: 2, 9
- PI-ABC-TRANS: 2, 9
- polyphosphate metabolism: 2, 1
- NAD salvage pathway V (PNC V cycle): 2, 1
- pyridine nucleotide cycling (plants): 2, 1
- NAD biosynthesis from 2-amino-3-carboxymuconate semialdehyde: 2, 1
- NAD salvage pathway II (PNC IV cycle): 2, 1
- NAD salvage pathway I (PNC VI cycle): 2, 1
- NAD de novo biosynthesis I (from aspartate): 2, 1
- reductive monocarboxylic acid cycle: 2, 1
- L-carnitine degradation III: 2, 2
- chitin degradation to ethanol: 2, 2
- L-malate degradation II: 2, 2
- C4 photosynthetic carbon assimilation cycle, NADP-ME type: 2, 2
- hypoglycin biosynthesis: 2, 1
- L-threonine degradation V: 2, 1
- 2-hydroxypenta-2,4-dienoate degradation: 2, 1
- L-threonine degradation IV: 2, 1
- triethylamine degradation: 2, 1
- sulfoacetaldehyde degradation IV: 2, 1
- methanogenesis from acetate: 2, 2
- gallate degradation III (anaerobic): 2, 2
- acetate and ATP formation from acetyl-CoA I: 2, 2
- pyruvate fermentation to acetate II: 2, 2
- acetoacetate degradation (to acetyl CoA): 2, 1
- polyhydroxybutanoate biosynthesis: 2, 1
- ethylmalonyl-CoA pathway: 2, 1
- pyruvate fermentation to acetone: 2, 1
- ketogenesis: 2, 1
- ketolysis: 2, 1
- 2-deoxy-D-ribose degradation II: 2, 1
- L-asparagine biosynthesis I: 2, 4
- L-asparagine biosynthesis III (tRNA-dependent): 2, 4
- glutaminyl-tRNAgln biosynthesis via transamidation: 2, 4
- UMP biosynthesis II: 2, 4
- incomplete reductive TCA cycle: 2, 3
- L-homoserine biosynthesis: 2, 1
- ectoine biosynthesis: 2, 1
- 3-dehydroquinate biosynthesis II (archaea): 2, 1
- spermidine biosynthesis II: 2, 1
- norspermidine biosynthesis: 2, 1
- grixazone biosynthesis: 2, 1
- L-methionine biosynthesis IV: 2, 1
- PWY-6559-2: 2, 1
- UTP and CTP de novo biosynthesis: 2, 1
- fosfomycin biosynthesis: 2, 2
- phosphinothricin tripeptide biosynthesis: 2, 2
- dehydrophos biosynthesis: 2, 2
- rhizocticin A and B biosynthesis: 2, 2
- phosalacine biosynthesis: 2, 2
- PWY-8067: 2, 2
- (S)-reticuline biosynthesis I: 2, 1
- rosmarinic acid biosynthesis I: 2, 1
- L-tryptophan degradation VIII (to tryptophol): 2, 1
- L-tyrosine degradation II: 2, 1
- 4-hydroxybenzoate biosynthesis I (eukaryotes): 2, 1
- indole-3-acetate biosynthesis II: 2, 1
- 4-hydroxyphenylpyruvate biosynthesis: 2, 1
- L-tyrosine degradation IV (to 4-methylphenol): 2, 1
- atromentin biosynthesis: 2, 1
- L-tyrosine degradation V (Stickland reaction): 2, 1
- indole-3-acetate biosynthesis VI (bacteria): 2, 1
- L-tryptophan degradation IV (via indole-3-lactate): 2, 1
- L-tyrosine degradation I: 2, 1
- CMP-legionaminate biosynthesis I: 2, 1
- UDP-N-acetyl-D-galactosamine biosynthesis III: 2, 1
- UDP-N-acetyl-D-glucosamine biosynthesis II: 2, 1
- UDP-N-acetyl-D-glucosamine biosynthesis I: 2, 1
- trehalose degradation I (low osmolarity): 2, 2
- pyruvate fermentation to propanoate I: 2, 2
- glycine biosynthesis I: 2, 1
- glycine betaine degradation II (mammalian): 2, 1
- dTMP de novo biosynthesis (mitochondrial): 2, 1
- L-methionine salvage from L-homocysteine: 2, 1
- CDP-4-dehydro-3,6-dideoxy-D-glucose biosynthesis: 2, 2
- CDP-6-deoxy-D-gulose biosynthesis: 2, 2
- L-arabinose degradation II: 2, 2
- D-galactose degradation IV: 2, 2
- ribose phosphorylation: 2, 1
- pseudouridine degradation: 2, 1
- inosine-5'-phosphate biosynthesis III: 2, 1
- canavanine biosynthesis: 2, 2
- trans, trans-farnesyl diphosphate biosynthesis: 2, 0
- mono-trans, poly-cis decaprenyl phosphate biosynthesis: 2, 0
- all-trans-farnesol biosynthesis: 2, 0
- bisabolene biosynthesis (engineered): 2, 0
- inosine 5'-phosphate degradation: 2, 1
- adenosine nucleotides degradation I: 2, 1
- citrate degradation: 2, 2
- trehalose degradation VI (periplasmic): 2, 1
- D-galactarate degradation I: 2, 2
- D-glucarate degradation I: 2, 2
- 4-hydroxymandelate degradation: 2, 1
- mandelate degradation I: 2, 1
- indole-3-acetate degradation II: 2, 1
- D-phenylglycine degradation: 2, 1
- 3-dehydroquinate biosynthesis I: 2, 2
- propanoyl CoA degradation I: 2, 2
- quinate degradation II: 2, 1
- pyrimidine ribonucleosides degradation: 2, 1
- nucleoside and nucleotide degradation (archaea): 2, 1
- N-acetylglucosamine degradation I: 2, 1
- chitin derivatives degradation: 2, 1
- glycerol degradation III: 2, 2
- m-cresol degradation: 2, 1
- 1,3-dimethylbenzene degradation to 3-methylbenzoate: 2, 1
- 1,4-dimethylbenzene degradation to 4-methylbenzoate: 2, 1
- 3-chlorotoluene degradation II: 2, 1
- salicortin biosynthesis: 2, 1
- salicin biosynthesis: 2, 1
- 2,5-xylenol and 3,5-xylenol degradation: 2, 1
- toluene degradation to benzoate: 2, 1
- dTDP-N-acetylthomosamine biosynthesis: 2, 2
- beta-alanine biosynthesis I: 2, 1
- N-methyl-Δ1-pyrrolinium cation biosynthesis: 2, 1
- histamine degradation: 2, 1
- L-ornithine biosynthesis II: 2, 1
- L-proline biosynthesis I: 2, 1
- L-Ndelta-acetylornithine biosynthesis: 2, 1
- adenosylcobalamin biosynthesis from adenosylcobinamide-GDP I: 2, 1
- adeninyl adenosylcobamide biosynthesis from adenosylcobinamide-GDP: 2, 1
- 2-methyladeninyl adenosylcobamide biosynthesis from adenosylcobinamide-GDP: 2, 1
- 5-methoxy-6-methylbenzimidazolyl adenosylcobamide biosynthesis from adenosylcobinamide-GDP: 2, 1
- 5-methoxybenzimidazolyl adenosylcobamide biosynthesis from adenosylcobinamide-GDP: 2, 1
- 5-methylbenzimidazolyl adenosylcobamide biosynthesis from adenosylcobinamide-GDP: 2, 1
- 5-hydroxybenzimidazolyl adenosylcobamide biosynthesis from adenosylcobinamide-GDP: 2, 1
- benzimidazolyl adenosylcobamide biosynthesis from adenosylcobinamide-GDP: 2, 1
- S-adenosyl-L-methionine cycle II: 2, 1
- 3-phenylpropanoate and 3-(3-hydroxyphenyl)propanoate degradation to 2-hydroxypentadienoate: 2, 1
- cinnamate and 3-hydroxycinnamate degradation to 2-hydroxypentadienoate: 2, 1
- PWY1ZNC-1: 2, 1
- SO4ASSIM-PWY2: 2, 1
- candicidin biosynthesis: 2, 2
- citrate lyase activation: 2, 3
- glycogen biosynthesis II (from UDP-D-Glucose): 2, 2
- trans-4-hydroxy-L-proline degradation I: 2, 2
- [2Fe-2S] iron-sulfur cluster biosynthesis: 2, 3
- bis(guanylyl molybdopterin) cofactor sulfurylation: 2, 3
- cytidylyl molybdenum cofactor sulfurylation: 2, 3
- cyanuric acid degradation II: 1, 1
- cyanuric acid degradation I: 1, 1
- glycolate and glyoxylate degradation I: 1, 2
- pyrimidine deoxyribonucleotides de novo biosynthesis III: 1, 8
- pyrimidine deoxyribonucleotides de novo biosynthesis I: 1, 8
- pyrimidine deoxyribonucleotides de novo biosynthesis IV: 1, 8
- pyrimidine deoxyribonucleotides biosynthesis from CTP: 1, 8
- ATP biosynthesis: 1, 8
- NA-F0F1ATPSYN: 1, 8
- L-glutamate biosynthesis IV: 1, 3
- ethylene biosynthesis I (plants): 1, 1
- D-malate degradation: 1, 1
- sulfoacetaldehyde degradation I: 1, 1
- sulfolactate degradation II: 1, 1
- 5-oxo-L-proline metabolism: 1, 1
- L-glutamine degradation I: 1, 3
- L-glutamate biosynthesis I: 1, 3
- glycine degradation (Stickland reaction): 1, 1
- L-alanine degradation I: 1, 1
- ansatrienin biosynthesis: 1, 1
- PWY-8072: 1, 1
- L-asparagine biosynthesis II: 1, 1
- mycolyl-arabinogalactan-peptidoglycan complex biosynthesis: 1, 1
- D-cycloserine biosynthesis: 1, 1
- L-cysteine biosynthesis VII (from S-sulfo-L-cysteine): 1, 1
- N-3-oxalyl-L-2,3-diaminopropanoate biosynthesis: 1, 1
- FR-900098 and FR-33289 antibiotics biosynthesis: 1, 1
- L-histidine degradation V: 1, 1
- L-homophenylalanine biosynthesis: 1, 1
- jadomycin biosynthesis: 1, 3
- glycerol degradation I: 1, 1
- poly(3-O-beta-D-glucopyranosyl-N-acetylgalactosamine 1-phosphate) wall teichoic acid biosynthesis: 1, 1
- GDP-D-rhamnose biosynthesis: 1, 2
- GDP-6-deoxy-D-talose biosynthesis: 1, 2
- GDP-D-perosamine biosynthesis: 1, 2
- GDP-L-colitose biosynthesis: 1, 2
- GDP-mycosamine biosynthesis: 1, 2
- L-cysteine degradation III: 1, 1
- glucosylglycerol biosynthesis: 1, 2
- streptomycin biosynthesis: 1, 1
- glycerol degradation V: 1, 1
- glycerol degradation II: 1, 1
- arsenate detoxification V: 1, 2
- 4-amino-2-methyl-5-diphosphomethylpyrimidine biosynthesis II: 1, 1
- cannabinoid biosynthesis: 1, 1
- L-alanine biosynthesis I: 1, 1
- UDP-alpha-D-galacturonate biosynthesis I (from UDP-D-glucuronate): 1, 1
- L-ascorbate biosynthesis V (euglena, D-galacturonate pathway): 1, 1
- L-citrulline degradation: 1, 1
- L-ornithine degradation II (Stickland reaction): 1, 1
- PWY-8187: 1, 1
- S-methyl-5'-thioadenosine degradation IV: 1, 2
- S-methyl-5'-thioadenosine degradation I: 1, 2
- Rapoport-Luebering glycolytic shunt: 1, 1
- succinoglycan biosynthesis: 1, 1
- Salmonella enterica serotype O:4 O antigen biosynthesis (group B1): 1, 1
- Salmonella enterica serotype O:8 O antigen biosynthesis: 1, 1
- Salmonella enterica serotype O:9 O antigen biosynthesis: 1, 1
- Salmonella enterica serotype O:3,10 O antigen biosynthesis: 1, 1
- Salmonella enterica serotype O:9,46 O antigen biosynthesis: 1, 1
- Salmonella enterica serotype O:2 O antigen biosynthesis: 1, 1
- purine deoxyribonucleosides salvage: 1, 1
- acetone degradation I (to methylglyoxal): 1, 1
- acetone degradation II (to acetoacetate): 1, 1
- acetone degradation III (to propane-1,2-diol): 1, 1
- D-arabitol degradation: 1, 1
- xylitol degradation: 1, 1
- D-xylose degradation I: 1, 1
- L-histidine degradation III: 1, 1
- tetrahydrofolate salvage from 5,10-methenyltetrahydrofolate: 1, 1
- L-tyrosine biosynthesis II: 1, 0
- L-phenylalanine biosynthesis II: 1, 0
- L-tyrosine biosynthesis III: 1, 0
- salinosporamide A biosynthesis: 1, 0
- bacilysin biosynthesis: 1, 0
- 3-dimethylallyl-4-hydroxybenzoate biosynthesis: 1, 1
- shikimate degradation II: 1, 0
- retinoate biosynthesis I: 1, 1
- methylglyoxal degradation II: 1, 1
- DIBOA-glucoside biosynthesis: 1, 3
- dTDP-D-forosamine biosynthesis: 1, 1
- dTDP-3-acetamido-alpha-D-fucose biosynthesis: 1, 1
- dTDP-D-olivose, dTDP-D-oliose and dTDP-D-mycarose biosynthesis: 1, 1
- dTDP-L-olivose biosynthesis: 1, 1
- dTDP-L-mycarose biosynthesis: 1, 1
- dTDP-L-megosamine biosynthesis: 1, 1
- dTDP-4-O-demethyl-beta-L-noviose biosynthesis: 1, 1
- dTDP-D-beta-fucofuranose biosynthesis: 1, 1
- dTDP-3-acetamido-3,6-dideoxy-alpha-D-glucose biosynthesis: 1, 1
- dTDP-6-deoxy-alpha-D-allose biosynthesis: 1, 1
- dTDP-alpha-D-mycaminose biosynthesis: 1, 1
- dTDP-beta-L-4-epi-vancosamine biosynthesis: 1, 1
- dTDP-beta-L-digitoxose biosynthesis: 1, 1
- dTDP-D-ravidosamine and dTDP-4-acetyl-D-ravidosamine biosynthesis: 1, 1
- dTDP-L-daunosamine biosynthesis: 1, 1
- nicotinate degradation III: 1, 3
- lactose and galactose degradation I: 1, 2
- fructose degradation: 1, 2
- coenzyme A biosynthesis II (eukaryotic): 1, 1
- L-leucine degradation I: 1, 1
- 2-aminoethylphosphonate degradation II: 1, 0
- ADP-L-glycero-beta-D-manno-heptose biosynthesis: 1, 2
- adenosylcobinamide-GDP biosynthesis from cobyrinate a,c-diamide: 1, 1
- pyridoxal 5'-phosphate biosynthesis I: 1, 2
- two-component alkanesulfonate monooxygenase: 1, 1
- 5,6-dimethylbenzimidazole biosynthesis I (aerobic): 1, 1
- bacterial bioluminescence: 1, 1
- L-lyxose degradation: 1, 1
- L-ascorbate degradation I (bacterial, anaerobic): 1, 1
- L-ascorbate degradation II (bacterial, aerobic): 1, 1
- aminopropanol phosphate biosynthesis I: 1, 1
- protein N-glycosylation initial phase (eukaryotic): 1, 1
- protein N-glycosylation (Haloferax volcanii): 1, 1
- protein O-mannosylation I (yeast): 1, 1
- protein O-mannosylation II (mammals, core M1 and core M2): 1, 1
- protein O-mannosylation III (mammals, core M3): 1, 1
- photosynthesis light reactions: 1, 4
- reductive acetyl coenzyme A pathway II (autotrophic methanogens): 1, 1
- starch degradation III: 1, 1
- starch degradation IV: 1, 1
- L-selenocysteine biosynthesis I (bacteria): 1, 1
- L-selenocysteine biosynthesis II (archaea and eukaryotes): 1, 1
- queuosine biosynthesis: 1, 1
- queuosine biosynthesis III (queuosine salvage): 1, 1
- tetrapyrrole biosynthesis I (from glutamate): 1, 1
- polymyxin resistance: 1, 1
- pyruvate to cytochrome bo oxidase electron transfer: 1, 1
- pyruvate to cytochrome bd oxidase electron transfer: 1, 1
- cis-genanyl-CoA degradation: 1, 1
- 4-toluenecarboxylate degradation: 1, 2
- L-carnitine degradation I: 1, 2
- D-glucosaminate degradation: 1, 1
- 3,6-anhydro-alpha-L-galactopyranose degradation: 1, 1
- L-valine degradation I: 1, 1
- conversion of succinate to propanoate: 1, 2
- tetracenomycin C biosynthesis: 1, 2

Biomass reaction Archaeal biomass reaction: 24.3315 H2O + 30.2005 ATP + 0.00206377 NAD + 0.36112 L-Glutamate + 9.38079e-05 NADH + 0.36112 L-Glutamine + 0.000938079 AMP + 9.38079e-05 Acetyl-CoA + 4.69039e-05 CoA + 9.38079e-05 NADP + 0.000375231 NADPH + 0.299894 L-Serine + 0.205221 L-Aspartate + 0.370191 L-Alanine + 0.236855 GTP + 0.447857 L-Lysine + 0.205221 L-Asparagine + 0.15872 UTP + 0.146995 CTP + 0.157033 L-Methionine + 0.0753987 L-Tryptophan + 0.24377 L-Phenylalanine + 0.153632 L-Tyrosine + 0.0788002 L-Cysteine + 9.38079e-05 Tetrahydrofolate + 0.566341 Glycine + 0.25851 L-Threonine + 0.26758 L-Arginine + 0.039251 dATP + 0.113382 L-Histidine + 0.425748 L-Valine + 4.69039e-05 Succinyl-CoA + 0.0254954 dGTP + 0.480738 L-Leucine + 0.0245777 Putrescine + 0.374159 L-Isoleucine + 0.222795 L-Proline + 0.00120667 Glycogen + 0.0254954 dCTP + 0.039251 TTP + 0.000750463 Coenzyme F420-2 + 0.0193244 CoM + 0.000469039 HTP + 0.00187616 Factor F430 + 0.00440897 Homospermidine + 2.3452e-05 coenzyme F390 (adenosine) + 2.3452e-05 coenzyme F390 (guanosine) + 0.0221387 tetrahydrosarcinapterin + 0.00440897 Coalpha-[alpha-(5-hydroxybenzimidazolyl)]-Cobeta-adenosylcobamide + 0.00244823 2-O-(3’-hydroxy)phytanyl-3-O-phytanyl-sn-glycero-l-phosphoethanolamine + 0.0091582 2-O-(3’-hydroxy)phytanyl-3-O-phytanyl-sn-glycerol-1-phospho-3’’-sn-glycerol + 0.0122412 2-O-(3'-hydroxyl)phytanyl-3-O-phytanyl-sn-glycero-1-phospho-myo-inositol + 0.0104277 2-O-(3’-hydroxy)phytanyl-3-O-phytanyl-sn-glycero-l-phosphoserine + 0.000634726 2,3-O-phytanyl-sn-glycero-1-phosphoethanolamine + 0.000634726 2,3-di-O-phytanyl-sn-glycerol-1-phospho-3’-sn-glycerol + 0.00244823 2,3-O-phytanyl-sn-glycero-1-phospho-myo-inositol + 0.00117878 2,3-O-phytanyl-sn-glycero-1-phosphoserine + 0.0146894 glucosaminyl archaetidyl-myo-inositol => 0.868838 PPi + 30 Phosphate + 30 H+ + 29.9981 ADP + Biomass